A KEGG organism pathway
Organism: Xenorhabdus hominickii (Prokaryotes > Bacteria > Enterobacteria > Xenorhabdus)
Derived from the reference map by orthology, which does not show that the pathway is active here.

## Interactions and regulation (reference wiring, genes placed by orthology)
A9255_00845 [glrK] activates A9255_00855 [glrR] by phosphorylation.
A9255_00855 [glrR] indirectly represses expression of A9255_19420 [fusK] and A9255_19425 [fusR].
A9255_10230 [luxS] is linked to R-THMF (relation type not given).
R-THMF is linked to A9255_16415 [lsrR] (relation type not given).
A9255_16415 [lsrR] represses expression of A9255_16420 [lsrA], A9255_16435 [lsrB], A9255_16425 [lsrC], A9255_16430 [lsrD], A9255_16440 [lsrF], A9255_16445 [lsrG], A9255_16410 [lsrK] and A9255_16415 [lsrR].
A9255_19420 [fusK] activates A9255_19425 [fusR] by phosphorylation.
A9255_16535 [crp] induces expression of A9255_18520 [zur].

## Genes
A9255_10230: S-ribosylhomocysteinase [K07173; EC 4.4.1.21]
A9255_13870: RNA chaperone Hfq [K03666]
A9255_05695: anthranilate synthase component I [K01657; EC 4.1.3.27]
A9255_05700: anthranilate synthase component II [K01658; EC 4.1.3.27]
A9255_10750: hypothetical protein [K20260]
A9255_09480: 3-deoxy-7-phosphoheptulonate synthase [K01626; EC 2.5.1.54]
A9255_10175: 3-deoxy-7-phosphoheptulonate synthase [K01626; EC 2.5.1.54]
A9255_10765: 3-deoxy-D-arabinose-heptulosonic-7-phosphate synthase [K01626; EC 2.5.1.54]
A9255_06810: 3-deoxy-7-phosphoheptulonate synthase [K01626; EC 2.5.1.54]
A9255_10780: phenazine-specific anthranilate synthase [K13063; EC 2.6.1.86]
A9255_00845: two-component sensor histidine kinase [K07711; EC 2.7.13.3]
A9255_00855: two-component system response regulator GlrR [K07715]
A9255_01995: flagellar transcriptional activator FlhD [K02403]
A9255_02000: transcriptional regulator FlhC [K02402]
A9255_09660: two-component system response regulator KdpE [K07667]
A9255_19420: MASE1 sensor histidine kinase [K20263; EC 2.7.13.3]
A9255_19425: DNA-binding response regulator [K20264]
A9255_04300: glutamate decarboxylase [K01580; EC 4.1.1.15]
A9255_16435: autoinducer 2-binding protein lsrB [K10555]
A9255_16425: autoinducer 2 ABC transporter permease LsrC [K10556]
A9255_16430: autoinducer 2 import system permease LsrD [K10557]
A9255_16420: autoinducer 2 ABC transporter ATP-binding protein LsrA [K10558]
A9255_16410: autoinducer-2 kinase [K11216; EC 2.7.1.189]
A9255_16415: transcriptional regulator LsrR [K11531]
A9255_16440: autoinducer 2 aldolase [K08321; EC 2.3.1.245]
A9255_16445: autoinducer-2 (AI-2) modifying protein LsrG [K11530; EC 5.3.1.32]
A9255_04510: long-chain-fatty-acid--CoA ligase [K01897; EC 6.2.1.3]
A9255_11215: long-chain fatty acid--CoA ligase [K01897; EC 6.2.1.3]
A9255_16535: transcriptional regulator Crp [K10914]
A9255_18520: transcriptional repressor [K09823]
A9255_16450: ubiquinone biosynthesis methyltransferase UbiE [K20331; EC 2.1.1.349]
A9255_09690: ubiquinone biosynthesis methyltransferase UbiE [K20331; EC 2.1.1.349]
A9255_05635: GTP cyclohydrolase II [K01497; EC 3.5.4.25]
A9255_19245: GTP cyclohydrolase [K01497; EC 3.5.4.25]
A9255_19240: hypothetical protein [K20332]
A9255_19230: serine/threonine protein kinase [K20333]
A9255_11660: riboflavin biosynthesis protein RibD [K11752; EC 3.5.4.26, 1.1.1.193]
A9255_05815: oligopeptide ABC transporter substrate-binding protein OppA [K15580]
A9255_05820: oligopeptide ABC transporter substrate-binding protein OppA [K15580]
A9255_06500: oligopeptide ABC transporter substrate-binding protein OppA [K15580]
A9255_11740: oligopeptide ABC transporter substrate-binding protein OppA [K15580]
A9255_11745: oligopeptide ABC transporter substrate-binding protein OppA [K15580]
A9255_11750: oligopeptide ABC transporter substrate-binding protein OppA [K15580]
A9255_11755: oligopeptide ABC transporter substrate-binding protein OppA [K15580]
oppB (A9255_05810): oligopeptide transporter permease [K15581]
A9255_05805: peptide ABC transporter permease [K15582]
A9255_05800: oligopeptide ABC transporter ATP-binding protein OppD [K15583]
A9255_05795: oligopeptide ABC transporter ATP-binding protein OppF [K10823]
A9255_15180: membrane protein insertase YidC [K03217]
A9255_16655: preprotein translocase subunit SecE [K03073]
A9255_13670: preprotein translocase subunit SecG [K03075]
A9255_14450: preprotein translocase subunit SecY [K03076]
A9255_11680: preprotein translocase subunit YajC [K03210]
A9255_11105: preprotein translocase subunit SecA [K03070; EC 7.4.2.8]
A9255_17000: signal recognition particle-docking protein FtsY [K03110]
A9255_14920: protein-export chaperone SecB [K03071]
A9255_10205: signal recognition particle protein [K03106; EC 3.6.5.4]

This pathway is Quorum sensing - Xenorhabdus hominickii.
KEGG pathway xho02024
Class: Cellular Processes > Cellular community - prokaryotes

Quorum sensing (QS) is a regulatory system that allows bacteria to share information about cell density and adjust gene expression accordingly. All QS bacteria produce and release chemical signal molecules called autoinducers (AIs) that increase in concentration as a function of cell density. The most commonly studied AIs belong to one of the following three categories: acylated homoserine lactones, also referred to as AI-1, used by Gram-negative bacteria; peptide signals, used by Gram-positive bacteria; and AI-2, used by both Gram-negative and Gram-positive bacteria. QS can be divided into at least 4 steps: production of AIs by the bacterial cell; release of AIs, either actively or passively, into the surrounding environment; recognition of AIs by specific receptors; and leading to changes in gene regulation once they exceed a threshold concentration. The processes controlled by QS include virulence, competence, conjugation, antibiotic production, motility, sporulation, and biofilm formation.
